Organism: Nocardioides cavernae. Proteins placed by automatic annotation (unreviewed entries).

Sub-pathway: AMP from ADP
Step 1 of 1: adenylate kinase (EC 2.7.4.3). Genes: adk (F4692_002305, A0A7Y9H3A7)
  AMP + ATP = 2 ADP [RHEA:12973]

Sub-pathway: AMP from adenine
Step 1 of 1: adenine phosphoribosyltransferase (EC 2.4.2.7). Genes: apt (F4692_003553, A0A7Y9H5Q6)
  AMP + diphosphate = 5-phospho-alpha-D-ribose 1-diphosphate + adenine [RHEA:16609]

Pathway: AMP biosynthesis via salvage pathway (purine metabolism) in Nocardioides cavernae.
